Organism: Hansschlegelia quercus. Proteins placed by automatic annotation (unreviewed entries).

Member: tRNA (guanine(46)-N(7))-methyltransferase (EC 2.1.1.33). Genes: trmB (EYR15_08085, A0A4Q9GPD9)
  guanosine(46) in tRNA + S-adenosyl-L-methionine = N(7)-methylguanosine(46) in tRNA + S-adenosyl-L-homocysteine [RHEA:42708]

Pathway: N(7)-methylguanine-tRNA biosynthesis (trna modification) in Hansschlegelia quercus.
